Organism: Paracoccus thiocyanatus. Proteins placed by automatic annotation (unreviewed entries).

Sub-pathway: sn-glycerol 3-phosphate from glycerol
Step 1 of 1: glycerol kinase (EC 2.7.1.30). Genes: glpK (DIE28_17110, A0A3D8P9B2)
  glycerol + ATP = sn-glycerol 3-phosphate + ADP + H(+) [RHEA:21644]

Pathway: glycerol degradation via glycerol kinase pathway (polyol metabolism) in Paracoccus thiocyanatus.
